Phosphatidylglycerol biosynthesis in Exiguobacterium sp. AT1b

Class: Phospholipid metabolism. Proteins placed by automatic annotation (unreviewed entries).

Sub-pathway: phosphatidylglycerol from CDP-diacylglycerol
Step 1 of 2: CDP-diacylglycerol--glycerol-3-phosphate 1-phosphatidyltransferase (EC 2.7.8.5). Genes: EAT1b_0431 (C4L2V5)
  a CDP-1,2-diacyl-sn-glycerol + sn-glycerol 3-phosphate = a 1,2-diacyl-sn-glycero-3-phospho-(1'-sn-glycero-3'-phosphate) + CMP + H(+) [RHEA:12593]
